# Vesicle trafficking > ER export trafficking > Coat protein II (COPII) coatomer machinery > coat protein complex > Sec23/24 cargo adaptor subcomplex > component Sec24

Organism: Acer truncatum
Source: MapMan bin assignment (PLAZA 5.0)

Genes assigned to this bin (2):
- Atru.chr2.3606
- Atru.chr2.719

Identifier: 22.1.1.1.3.2
Parent bin: Vesicle trafficking > ER export trafficking > Coat protein II (COPII) coatomer machinery > coat protein complex > Sec23/24 cargo adaptor subcomplex
